Organism: Cucumis sativus
Source: MapMan bin assignment (MapMan store resource 536)

Genes assigned to this bin (7):
csav3_2g026360, csav3_2g031640, csav3_3g046660, csav3_4g034820, csav3_6g034150, csav3_7g008040, csav3_7g032940

MapMan bin: Cell division > cell cycle organisation > cell cycle control > CYCLIN regulatory protein activities > regulatory protein (CYCA)
Identifier: 13.2.1.1.1
Parent bin: Cell division > cell cycle organisation > cell cycle control > CYCLIN regulatory protein activities
